EMBL GEMs Aerococcus suis DSM 21500: Carbohydrates and related molecules
Organism: Aerococcus suis DSM 21500
4 reactions and 2 genes.
The model file names no subsystems; reactions are grouped by the subsystem or pathway that their identifiers have in BiGG, VMH, KEGG or MetaCyc, so a group may be only a fragment of its pathway.

1. FORAMD, EC 3.5.1.49
   H2O + Formamide => Formate + Ammonium  (cytosol)

2. Glyoxalate carboligase, EC 4.1.1.47
   2 Glyoxylate + H+ => CO2 + 2 Hydroxy 3 oxopropanoate  (cytosol)
   Genes: WP_084098193.1

3. 2 hydroxy 3 oxopropionate reductase  NAD, EC 1.1.1, 1.1.1.60
   (R)-Glycerate + NAD+ <=> H+ + NADH + 2 Hydroxy 3 oxopropanoate  (cytosol)

4. Salicin 6 phosphate glucohydrolase, EC 3.2.1.86
   H2O + Salicin 6-phosphate => D-Glucose 6-phosphate + 2 Hydroxymethyl phenol  (cytosol)
   Genes: WP_084099385.1

Genes: WP_084098193.1, WP_084099385.1